A KEGG organism pathway
Organism: Micromonospora chalcea (Prokaryotes > Bacteria > Actinomycetota > Micromonospora)
The steps and any description are KEGG's general ones. This genome's genes are matched to them by orthology.

## Reaction sequence 1
(1) L-Methionine => S-Adenosyl-L-methionine. Orthophosphate + Diphosphate + S-Adenosyl-L-methionine <=> ATP + L-Methionine + H2O (R00177, EC 2.5.1.6). Catalysed by S-adenosylmethionine synthetase: metK (PVK74_02480).
(2) S-Adenosyl-L-methionine => S-Adenosyl-L-homocysteine. S-Adenosyl-L-methionine + DNA cytosine <=> S-Adenosyl-L-homocysteine + 5-Methylcytosine in DNA (R04858, EC 2.1.1.37). Catalysed by DNA (cytosine-5)-methyltransferase 1: PVK74_30010, PVK74_30375.
(3) S-Adenosyl-L-homocysteine => L-Homocysteine. S-Adenosyl-L-homocysteine + H2O <=> Adenosine + L-Homocysteine (R00192, EC 3.13.2.1). Catalysed by adenosylhomocysteinase: ahcY (PVK74_26250).
(4) L-Serine + L-Homocysteine => L-Cystathionine. L-Serine + L-Homocysteine <=> L-Cystathionine + H2O (R01290, EC 4.2.1.22). Catalysed by cystathionine beta-synthase: PVK74_25855.

## Reaction sequence 2 (genes listed for only part of it)
(1) Tetrahydrofolate <=> 5,10-Methylenetetrahydrofolate. 5,10-Methylenetetrahydrofolate + Glycine + H2O <=> Tetrahydrofolate + L-Serine (R00945, EC 2.1.2.1). Catalysed by glycine hydroxymethyltransferase: PVK74_07570, PVK74_15975, PVK74_30730.
(2) 5,10-Methylenetetrahydrofolate <=> 5,10-Methenyltetrahydrofolate. 5,10-Methylenetetrahydrofolate + NADP+ <=> 5,10-Methenyltetrahydrofolate + NADPH (R01220, EC 1.5.1.5). Catalysed by methylenetetrahydrofolate dehydrogenase (NADP+) / methenyltetrahydrofolate cyclohydrolase: PVK74_06280, PVK74_17095.
(3) 5,10-Methenyltetrahydrofolate <=> 10-Formyltetrahydrofolate. 5,10-Methenyltetrahydrofolate + H2O <=> 10-Formyltetrahydrofolate + H+ (R01655, EC 3.5.4.9). Catalysed by methylenetetrahydrofolate dehydrogenase (NADP+) / methenyltetrahydrofolate cyclohydrolase: PVK74_06280, PVK74_17095.
(4) 10-Formyltetrahydrofolate <=> Tetrahydrofolate. Reaction R00943. No gene is listed for this step.

## Further reactions
  L-Cystathionine => L-Cysteine. L-Cystathionine + H2O <=> L-Cysteine + Ammonia + 2-Oxobutanoate (R01001, EC 4.4.1.1). Catalysed by cystathionine gamma-lyase: PVK74_27895.
  Betaine aldehyde => Betaine. Betaine aldehyde + NAD+ + H2O <=> Betaine + NADH + 2 H+ (R02565, EC 1.2.1.8). Catalysed by betaine-aldehyde dehydrogenase: PVK74_26185.
  Betaine aldehyde => Betaine. Betaine aldehyde + NADP+ + H2O <=> Betaine + NADPH + 2 H+ (R02566, EC 1.2.1.8). Catalysed by betaine-aldehyde dehydrogenase: PVK74_26185.
  5-Methyltetrahydrofolate <=> Tetrahydrofolate. 5-Methyltetrahydrofolate + L-Homocysteine <=> Tetrahydrofolate + L-Methionine (R00946, EC 2.1.1.13). Catalysed by 5-methyltetrahydrofolate--homocysteine methyltransferase: metH (PVK74_04865).
  Tetrahydrofolate <=> 5,10-Methylenetetrahydrofolate. [Protein]-S8-aminomethyldihydrolipoyllysine + Tetrahydrofolate <=> Dihydrolipoylprotein + 5,10-Methylenetetrahydrofolate + Ammonia (R04125, EC 2.1.2.10). Catalysed by glycine cleavage system T protein (aminomethyltransferase): gcvT (PVK74_13115), gcvT (PVK74_30720).
  5,10-Methylenetetrahydrofolate <=> Tetrahydrofolate. 5,10-Methylenetetrahydrofolate + dUMP + NADPH + H+ <=> Tetrahydrofolate + dTMP + NADP+ (R06613, EC 2.1.1.148). Catalysed by thymidylate synthase (FAD): thyX (PVK74_28685).
  5,10-Methylenetetrahydrofolate => 5-Methyltetrahydrofolate. 5-Methyltetrahydrofolate + NAD+ <=> 5,10-Methylenetetrahydrofolate + NADH + H+ (R07168, EC 1.5.1.54). Catalysed by methylenetetrahydrofolate reductase (NADH): metF (PVK74_12635).
  5,10-Methenyltetrahydrofolate => Folinic acid. Folinic acid <=> 5,10-Methenyltetrahydrofolate + H2O (R02300, EC 2.1.2.10). Catalysed by glycine cleavage system T protein (aminomethyltransferase): gcvT.
  Folinic acid => 5,10-Methenyltetrahydrofolate. ATP + Folinic acid + H+ <=> ADP + Orthophosphate + 5,10-Methenyltetrahydrofolate (R02301, EC 6.3.3.2). Catalysed by 5-formyltetrahydrofolate cyclo-ligase: PVK74_24780.
  5,10-Methenyltetrahydrofolate => Tetrahydrofolate. 5'-Phosphoribosylglycinamide + 5,10-Methenyltetrahydrofolate + H2O <=> 5'-Phosphoribosyl-N-formylglycinamide + Tetrahydrofolate (R04326, EC 2.1.2.2). Catalysed by phosphoribosylglycinamide formyltransferase 1: purN (PVK74_17135).
  10-Formyltetrahydrofolate <=> Tetrahydrofolate. 10-Formyltetrahydrofolate + 5'-Phosphoribosylglycinamide <=> Tetrahydrofolate + 5'-Phosphoribosyl-N-formylglycinamide (R04325, EC 2.1.2.2). Catalysed by phosphoribosylglycinamide formyltransferase 1: purN.
  10-Formyltetrahydrofolate <=> Tetrahydrofolate. 10-Formyltetrahydrofolate + 1-(5'-Phosphoribosyl)-5-amino-4-imidazolecarboxamide <=> Tetrahydrofolate + 1-(5'-Phosphoribosyl)-5-formamido-4-imidazolecarboxamide (R04560, EC 2.1.2.3). Catalysed by phosphoribosylaminoimidazolecarboxamide formyltransferase / IMP cyclohydrolase: purH (PVK74_17130).

## Other genes on the map
  gcvP (PVK74_06320): aminomethyl-transferring glycine dehydrogenase [K00281; EC 1.4.4.2]
  lpdA (PVK74_13130): dihydrolipoyl dehydrogenase [K00382; EC 1.8.1.4]
  gcvH (PVK74_06370): glycine cleavage system protein GcvH [K02437]
  gcvH (PVK74_30725): glycine cleavage system protein GcvH [K02437]

Name of this pathway: One carbon pool by folate - Micromonospora chalcea
KEGG pathway mchl00670
Class: Metabolism > Metabolism of cofactors and vitamins

## Modules complete in this genome
  Methionine degradation (M00035)
  Cysteine biosynthesis, homocysteine + serine => cysteine (M00338)
  Glycine cleavage system (M00621)
